# DNA damage response > DNA repair polymerase activities > DNA polymerase (REV1)

Organism: Chenopodium quinoa
Source: MapMan bin assignment (MapMan store resource 546)

Genes assigned to this bin (2):
- aur62010324-ra
- aur62039064-ra

Identifier: 14.2.5
Parent bin: DNA damage response > DNA repair polymerase activities
